Organism: Adhaeribacter pallidiroseus. Proteins placed by automatic annotation (unreviewed entries).

Sub-pathway: chorismate from D-erythrose 4-phosphate and phosphoenolpyruvate
Step 3 of 7: 3-dehydroquinate dehydratase (EC 4.2.1.10). Genes: aroQ (AHMF7616_02110, A0A369QIT5)
  3-dehydroquinate = 3-dehydroshikimate + H2O [RHEA:21096]
Step 5 of 7: shikimate kinase (EC 2.7.1.71). Genes: aroK (AHMF7616_02924, A0A369QHD5)
  shikimate + ATP = 3-phosphoshikimate + ADP + H(+) [RHEA:13121]
Step 6 of 7: 3-phosphoshikimate 1-carboxyvinyltransferase (EC 2.5.1.19). Genes: aroA (AHMF7616_00981, A0A369QJD1)
  3-phosphoshikimate + phosphoenolpyruvate = 5-O-(1-carboxyvinyl)-3-phosphoshikimate + phosphate [RHEA:21256]
Step 7 of 7: chorismate synthase (EC 4.2.3.5). Genes: aroC (AHMF7616_00801, A0A369QCZ7)
  5-O-(1-carboxyvinyl)-3-phosphoshikimate = chorismate + phosphate [RHEA:21020]

Pathway: chorismate biosynthesis (metabolic intermediate biosynthesis) in Adhaeribacter pallidiroseus.
